A KEGG organism pathway
Organism: Agromyces archimandritae (Prokaryotes > Bacteria > Actinomycetota > Agromyces)
Genes are placed on KEGG's reference pathway by orthology. The organism may not use every step.

[Reaction sequence 1]
1) Acetyl-CoA <=> Acetyl phosphate. Acetyl-CoA + Orthophosphate <=> CoA + Acetyl phosphate (R00230, EC 2.3.1.8). Catalysed by phosphate acetyltransferase: pta (G127AT_11255).
2) Acetyl phosphate <=> Acetate. ATP + Acetate <=> ADP + Acetyl phosphate (R00315, EC 2.7.2.1). Catalysed by acetate kinase: G127AT_11260.

[Reaction sequence 2 (genes listed for only part of it)]
1) Acetyl-CoA => Pyruvate. Reaction R01196 or R10866. No gene is listed for this step.
2) Pyruvate => Phosphoenolpyruvate. Reaction R00199 or R00206. No gene is listed for this step.
3) Phosphoenolpyruvate => Oxaloacetate. Reaction R00345. No gene is listed for this step.
  Alternative to steps 2-3: Pyruvate => Oxaloacetate. ATP + Pyruvate + HCO3- <=> ADP + Orthophosphate + Oxaloacetate (R00344, EC 6.4.1.1). Catalysed by pyruvate carboxylase: G127AT_01280.
4) Oxaloacetate => (S)-Malate. (S)-Malate + NAD+ <=> Oxaloacetate + NADH + H+ (R00342, EC 1.1.1.37). Catalysed by malate dehydrogenase: G127AT_05105.
5) (S)-Malate <=> Fumarate. (S)-Malate <=> Fumarate + H2O (R01082, EC 4.2.1.2). Catalysed by fumarate hydratase, class II: G127AT_12920.
6) Fumarate <=> Succinate. Quinone + Succinate <=> Hydroquinone + Fumarate (R02164, EC 1.3.5.1). Catalysed by succinate dehydrogenase flavoprotein subunit: G127AT_03595; succinate dehydrogenase iron-sulfur subunit: G127AT_03600; succinate dehydrogenase cytochrome b subunit: sdhC (G127AT_03585); succinate dehydrogenase membrane anchor subunit: G127AT_03590.
7) Succinate => Succinyl-CoA. ATP + Succinate + CoA <=> ADP + Orthophosphate + Succinyl-CoA (R00405, EC 6.2.1.5). Catalysed by succinyl-CoA synthetase alpha subunit: sucD (G127AT_11410); succinyl-CoA synthetase beta subunit: sucC (G127AT_11405).
8) Succinyl-CoA => 2-Oxoglutarate. Reaction R01197. No gene is listed for this step.
9) 2-Oxoglutarate => Isocitrate. Isocitrate + NADP+ <=> 2-Oxoglutarate + CO2 + NADPH + H+ (R00267, EC 1.1.1.42). Catalysed by isocitrate dehydrogenase: G127AT_11490.
10) Isocitrate => cis-Aconitate. Isocitrate <=> cis-Aconitate + H2O (R01900, EC 4.2.1.3). Catalysed by aconitate hydratase: acnA (G127AT_15165).
11) cis-Aconitate => Citrate. Citrate <=> cis-Aconitate + H2O (R01325, EC 4.2.1.3). Catalysed by aconitate hydratase: acnA.
12) Citrate => (3S)-Citryl-CoA. Reaction R01322. No gene is listed for this step.
13) (3S)-Citryl-CoA => Oxaloacetate + Acetyl-CoA. Reaction R00354. No gene is listed for this step.

[Further reactions]
  Acetoacetyl-CoA => Acetyl-CoA. 2 Acetyl-CoA <=> CoA + Acetoacetyl-CoA (R00238, EC 2.3.1.9). Catalysed by acetyl-CoA C-acetyltransferase: G127AT_02490, G127AT_07410, G127AT_10740.
  10-Formyltetrahydrofolate => 5,10-Methenyltetrahydrofolate. 5,10-Methenyltetrahydrofolate + H2O <=> 10-Formyltetrahydrofolate + H+ (R01655, EC 3.5.4.9). Catalysed by methylenetetrahydrofolate dehydrogenase (NADP+) / methenyltetrahydrofolate cyclohydrolase: G127AT_11600.
  5,10-Methenyltetrahydrofolate => 5,10-Methylenetetrahydrofolate. 5,10-Methylenetetrahydrofolate + NADP+ <=> 5,10-Methenyltetrahydrofolate + NADPH (R01220, EC 1.5.1.5). Catalysed by methylenetetrahydrofolate dehydrogenase (NADP+) / methenyltetrahydrofolate cyclohydrolase: G127AT_11600.
  5,10-Methylenetetrahydrofolate => 5-Methyltetrahydrofolate. 5-Methyltetrahydrofolate + NAD+ <=> 5,10-Methylenetetrahydrofolate + NADH + H+ (R07168, EC 1.5.1.54). Catalysed by methylenetetrahydrofolate reductase (NADH): G127AT_01870.
  Acetate => Acetyl-CoA. ATP + Acetate + CoA <=> AMP + Diphosphate + Acetyl-CoA (R00235, EC 6.2.1.1). Catalysed by acetyl-CoA synthetase: acs (G127AT_04140).

This pathway is Carbon fixation pathways in prokaryotes - Agromyces archimandritae.
KEGG pathway aarc00720
Class: Metabolism > Energy metabolism

[Modules complete in this genome]
  Phosphate acetyltransferase-acetate kinase pathway, acetyl-CoA => acetate (M00579)
